Chorismate biosynthesis in Bifidobacterium callitrichidarum

Class: Metabolic intermediate biosynthesis. Proteins placed by automatic annotation (unreviewed entries).

Sub-pathway: chorismate from D-erythrose 4-phosphate and phosphoenolpyruvate
Step 1 of 7: 3-deoxy-7-phosphoheptulonate synthase (EC 2.5.1.54). Genes: DF196_11470 (A0A2U2N1G7), DF196_11480 (A0A2U2N1V4)
  D-erythrose 4-phosphate + phosphoenolpyruvate + H2O = 7-phospho-2-dehydro-3-deoxy-D-arabino-heptonate + phosphate [RHEA:14717]
Step 2 of 7: 3-dehydroquinate synthase (EC 4.2.3.4); shikimate kinase (EC 2.7.1.71). Genes: aroK (DF196_03235, A0A2U2NB88)
  7-phospho-2-dehydro-3-deoxy-D-arabino-heptonate = 3-dehydroquinate + phosphate [RHEA:21968]
  shikimate + ATP = 3-phosphoshikimate + ADP + H(+) [RHEA:13121]
Step 3 of 7: 3-dehydroquinate dehydratase (EC 4.2.1.10). Genes: aroQ (DF196_03240, A0A2U2NBB2)
  3-dehydroquinate = 3-dehydroshikimate + H2O [RHEA:21096]
Step 6 of 7: 3-phosphoshikimate 1-carboxyvinyltransferase (EC 2.5.1.19). Genes: aroA (DF196_12465, A0A2U2MZE1)
  3-phosphoshikimate + phosphoenolpyruvate = 5-O-(1-carboxyvinyl)-3-phosphoshikimate + phosphate [RHEA:21256]
Step 7 of 7: chorismate synthase (EC 4.2.3.5). Genes: aroC (DF196_03230, A0A2U2NBF5)
  5-O-(1-carboxyvinyl)-3-phosphoshikimate = chorismate + phosphate [RHEA:21020]
